Pathway: Purine metabolism - Rapeseed phyllody phytoplasma
KEGG pathway rphy00230
Organism: Rapeseed phyllody phytoplasma (Prokaryotes > Bacteria > Mycoplasmatota > Phytoplasma)
The steps and any description are KEGG's general ones. This genome's genes are matched to them by orthology.
Only part of this genome's gene assignments is listed here.
Class: Metabolism > Nucleotide metabolism

## Reactions
- AMP <=> ADP. ATP + AMP <=> 2 ADP (R00127, EC 2.7.4.3). Catalysed by adenylate kinase: adk (RP166_4080).
- GMP <=> GDP. ATP + GMP <=> ADP + GDP (R00332, EC 2.7.4.8). Catalysed by guanylate kinase: gmk (RP166_8420).
- dAMP <=> dADP. ATP + dAMP <=> ADP + dADP (R01547, EC 2.7.4.3). Catalysed by adenylate kinase: adk.
- ADP => dADP. dADP + Thioredoxin disulfide + H2O <=> Thioredoxin + ADP (R02017, EC 1.17.4.1). Catalysed by ribonucleoside-diphosphate reductase alpha chain: nrdA (RP166_0910); ribonucleoside-diphosphate reductase beta chain: nrdF (RP166_0920).
- GDP => dGDP. dGDP + Thioredoxin disulfide + H2O <=> GDP + Thioredoxin (R02019, EC 1.17.4.1). Catalysed by ribonucleoside-diphosphate reductase alpha chain: nrdA; ribonucleoside-diphosphate reductase beta chain: nrdF.
- dGMP <=> dGDP. ATP + dGMP <=> ADP + dGDP (R02090, EC 2.7.4.8). Catalysed by guanylate kinase: gmk.
- dZMP => dZDP. dZMP + ATP <=> dZDP + ADP (R12852, EC 2.7.4.8). Catalysed by guanylate kinase: gmk.
- GTP => Guanosine 3'-diphosphate 5'-triphosphate. ATP + GTP <=> AMP + Guanosine 3'-diphosphate 5'-triphosphate (R00429, EC 2.7.6.5). Catalysed by GTP diphosphokinase / guanosine-3',5'-bis(diphosphate) 3'-diphosphatase: spoT (RP166_2840).
- Guanosine 3',5'-bis(diphosphate) <=> GDP. Guanosine 3',5'-bis(diphosphate) + H2O <=> GDP + Diphosphate (R00336, EC 3.1.7.2). Catalysed by GTP diphosphokinase / guanosine-3',5'-bis(diphosphate) 3'-diphosphatase: spoT.
- 2',3'-Cyclic AMP => 3'-AMP. 2',3'-Cyclic AMP + H2O <=> 3'-AMP (R03537, EC 3.1.4.16). Catalysed by 2',3'-cyclic-nucleotide 2'-phosphodiesterase: RP166_4620.
- 2',3'-Cyclic GMP => Guanosine 3'-phosphate. 2',3'-Cyclic GMP + H2O <=> Guanosine 3'-phosphate (R05135, EC 3.1.4.16). Catalysed by 2',3'-cyclic-nucleotide 2'-phosphodiesterase: RP166_4620.
